One subsystem of EMBL GEMs Micromonospora krabiensis DSM 45344, a genome-scale metabolic model of Micromonospora krabiensis DSM 45344: 3 reactions and 3 genes.
The model file names no subsystems; reactions are grouped by the subsystem or pathway that their identifiers have in BiGG, VMH, KEGG or MetaCyc, so a group may be only a fragment of its pathway.

1. Acetoin dehydrogenase, EC 1.1.1.303
   NAD+ + R Acetoin -> H+ + NADH + Diacetyl  (cytosol)
   Genes: WP_091588818.1

2. Acetoin dehydrogenase
   NADP+ + R Acetoin -> H+ + NADPH + Diacetyl  (cytosol)
   Genes: WP_091588818.1

3. HCO3 equilibration reaction, EC 4.2.1.1
   CO2 + H2O <-> H+ + Bicarbonate  (cytosol)
   Genes: WP_091592945.1 or WP_091598278.1 (can also be spontaneous)

Genes: WP_091588818.1, WP_091592945.1, WP_091598278.1

Subsystem: Butanoate metabolism